TRNA-queuosine biosynthesis in Craterilacuibacter sinensis

Class: tRNA modification. Proteins placed by automatic annotation (unreviewed entries).

Member: preQ1 synthase (EC 1.7.1.13). Genes: queF (GQF02_08180, A0A845BP45)
  7-aminomethyl-7-carbaguanine + 2 NADP(+) = 7-cyano-7-carbaguanine + 2 NADPH + 3 H(+) [RHEA:13409]
Member: tRNA-guanosine(34) preQ1 transglycosylase (EC 2.4.2.29). Genes: tgt (GQF02_01735, A0A845BN29)
  7-aminomethyl-7-carbaguanine + guanosine(34) in tRNA = 7-aminomethyl-7-carbaguanosine(34) in tRNA + guanine [RHEA:24104]
Member: S-adenosylmethionine:tRNA ribosyltransferase-isomerase (EC 2.4.99.17). Genes: queA (GQF02_15460, A0A845BPW7)
  7-aminomethyl-7-carbaguanosine(34) in tRNA + S-adenosyl-L-methionine = epoxyqueuosine(34) in tRNA + adenine + L-methionine + 2 H(+) [RHEA:32155]
Member: epoxyqueuosine reductase (EC 1.17.99.6). Genes: queG (GQF02_11460, A0A845BMM0)
  epoxyqueuosine(34) in tRNA + AH2 = queuosine(34) in tRNA + A + H2O [RHEA:32159]
